Pentose phosphate pathway - Pseudoduganella lutea
KEGG pathway plue00030
Organism: Pseudoduganella lutea (Prokaryotes > Bacteria > Betaproteobacteria > Pseudoduganella)
Genes are placed on KEGG's reference pathway by orthology. The organism may not use every step.
Only part of this genome's gene assignments is listed here.
Class: Metabolism > Carbohydrate metabolism

The pentose phosphate pathway is a process of glucose turnover that produces NADPH as reducing equivalents and pentoses as essential parts of nucleotides. There are two different phases in the pathway. One is irreversible oxidative phase in which glucose-6P is converted to ribulose-5P by oxidative decarboxylation, and NADPH is generated. The other is reversible non-oxidative phase in which phosphorylated sugars are interconverted to generate xylulose-5P, ribulose-5P, and ribose-5P. Phosphoribosyl pyrophosphate (PRPP) formed from ribose-5P is an activated compound used in the biosynthesis of histidine and purine/pyrimidine nucleotides. This pathway map also shows the Entner-Doudoroff pathway where 6-P-gluconate is dehydrated and then cleaved into pyruvate and glyceraldehyde-3P.

## Entner-Doudoroff pathway, glucose-6P => glyceraldehyde-3P + pyruvate (module M00008, partly present)
1) beta-D-Glucose 6-phosphate => D-Glucono-1,5-lactone 6-phosphate. beta-D-Glucose 6-phosphate + NADP+ <=> D-Glucono-1,5-lactone 6-phosphate + NADPH + H+ (R02736, EC 1.1.1.363, 1.1.1.49). Catalysed by glucose-6-phosphate 1-dehydrogenase: zwf (EWM63_19310), zwf (EWM63_23675).
2) D-Glucono-1,5-lactone 6-phosphate => 6-Phospho-D-gluconate. Reaction R02035.
3) 6-Phospho-D-gluconate => 2-Dehydro-3-deoxy-6-phospho-D-gluconate. Reaction R02036.
4) 2-Dehydro-3-deoxy-6-phospho-D-gluconate <=> D-Glyceraldehyde 3-phosphate + Pyruvate (R05605, EC 4.1.2.14). Catalysed by 2-dehydro-3-deoxyphosphogluconate aldolase / (4S)-4-hydroxy-2-oxoglutarate aldolase: eda (EWM63_19330).

## Further reactions
- beta-D-Glucose 6-phosphate => D-Glucono-1,5-lactone 6-phosphate. beta-D-Glucose 6-phosphate + NAD+ <=> D-Glucono-1,5-lactone 6-phosphate + NADH + H+ (R10907, EC 1.1.1.363). Catalysed by glucose-6-phosphate 1-dehydrogenase: zwf.
- D-Ribulose 5-phosphate <=> D-Ribose 5-phosphate. D-Ribose 5-phosphate <=> D-Ribulose 5-phosphate (R01056, EC 5.3.1.6). Catalysed by ribose 5-phosphate isomerase A: rpiA (EWM63_19410).
- Sedoheptulose 7-phosphate + D-Glyceraldehyde 3-phosphate <=> D-Erythrose 4-phosphate + D-Fructose 6-phosphate (R08575, EC 2.2.1.2). Catalysed by transaldolase: tal (EWM63_19295).
- D-Fructose 6-phosphate <=> alpha-D-Glucose 6-phosphate. alpha-D-Glucose 6-phosphate <=> D-Fructose 6-phosphate (R13199, EC 5.3.1.9). Catalysed by glucose-6-phosphate isomerase: EWM63_19320.
- alpha-D-Glucose 6-phosphate <=> beta-D-Glucose 6-phosphate (R02739, EC 5.3.1.9). Catalysed by glucose-6-phosphate isomerase: EWM63_19320.
- D-Fructose 6-phosphate => D-Fructose 1,6-bisphosphate. ATP + D-Fructose 6-phosphate <=> ADP + D-Fructose 1,6-bisphosphate (R00756, EC 2.7.1.11). Catalysed by ATP-dependent phosphofructokinase / diphosphate-dependent phosphofructokinase: EWM63_15725.
- D-Fructose 6-phosphate <=> D-Fructose 1,6-bisphosphate. Diphosphate + D-Fructose 6-phosphate <=> Orthophosphate + D-Fructose 1,6-bisphosphate (R00764, EC 2.7.1.90). Catalysed by ATP-dependent phosphofructokinase / diphosphate-dependent phosphofructokinase: EWM63_15725.
- alpha-D-Glucose 6-phosphate <=> beta-D-Fructose 6-phosphate (R02740, EC 5.3.1.9). Catalysed by glucose-6-phosphate isomerase: EWM63_19320.
- D-Glycerate => 2-Phospho-D-glycerate. D-Glycerate + ATP <=> 2-Phospho-D-glycerate + ADP (R08572, EC 2.7.1.165). Catalysed by glycerate 2-kinase: EWM63_09715, EWM63_26050, EWM63_26305.
- D-Glucono-1,5-lactone => D-Gluconic acid. D-Glucono-1,5-lactone + H2O <=> D-Gluconic acid (R01519, EC 3.1.1.17). Catalysed by gluconolactonase: EWM63_04105.
- alpha-D-Ribose 1-phosphate <=> D-Ribose 5-phosphate (R01057, EC 5.4.2.7). Catalysed by phosphopentomutase: EWM63_07855.
- 2-Deoxy-D-ribose 1-phosphate <=> 2-Deoxy-D-ribose 5-phosphate (R02749, EC 5.4.2.7). Catalysed by phosphopentomutase: EWM63_07855.
- 2-Deoxy-D-ribose 5-phosphate <=> D-Glyceraldehyde 3-phosphate. 2-Deoxy-D-ribose 5-phosphate <=> D-Glyceraldehyde 3-phosphate + Acetaldehyde (R01066, EC 4.1.2.4). Catalysed by deoxyribose-phosphate aldolase: deoC (EWM63_07850).

## Modules complete in this genome
- Pentose phosphate pathway, non-oxidative phase, fructose-6P => ribose-5P (M00007)
